# Sulfoquinovose metabolism - Virgibacillus necropolis
KEGG pathway vne00566
Organism: Virgibacillus necropolis (Prokaryotes > Bacteria > Bacilli > Virgibacillus)
Projected from a reference pathway through KEGG orthologs, so not all of it need apply to this organism.

## Reactions
  (2R)-3-Sulfolactate <=> 3-Sulfopyruvate. (2R)-3-Sulfolactate + NAD+ <=> 3-Sulfopyruvate + NADH + H+ (R07136, EC 1.1.1.37). Catalysed by malate dehydrogenase: mdh (CFK40_04660), mdh (CFK40_08350).
